L-asparagine biosynthesis in Heterotrigona itama

Class: Amino-acid biosynthesis. Proteins placed by automatic annotation (unreviewed entries).

Sub-pathway: L-asparagine from L-aspartate (L-Gln route)
Step 1 of 1: asparagine synthase (glutamine-hydrolyzing) (EC 6.3.5.4). Genes: MHI_LOCUS257123 (A0A6V7GZK5)
  L-aspartate + L-glutamine + ATP + H2O = L-asparagine + L-glutamate + AMP + diphosphate + H(+) [RHEA:12228]
